# Sirt3
Organism: Mus musculus (translated from human by orthology)
Modification: deacetylation
Protein name: NAD-dependent protein deacetylase sirtuin-3

Substrates and sites (the sources may list a subunit or partner of the modifying enzyme):
Idh2: Lys413 [SIGNOR; PMID 22416140]
Pdha1: Lys321 [SIGNOR; PMID 25152236]